Fatty Acid Metabolism in Rosenbergiella nectarea 8N4
Subsystem of EMBL GEMs Rosenbergiella nectarea 8N4, a genome-scale metabolic model of Rosenbergiella nectarea 8N4. It holds 3 reactions.
The model file names no subsystems; reactions are grouped by the subsystem or pathway that their identifiers have in BiGG, VMH, KEGG or MetaCyc, so a group may be only a fragment of its pathway.

reaction | equation | compartment | EC | gene rule | PMID
DESAT16: Palmitoyl CoA desaturase  n C160CoA   n C161CoA | H+ + NADPH + O2 + Palmitoyl-CoA (n-C16:0CoA) => 2 H2O + Hexadecenoyl-CoA (n-C16:1CoA) + NADP+ | cytosol | 1.14.19.1 | - | -
DESAT18: Stearoyl CoA desaturase  n C180CoA   n C181CoA | H+ + NADPH + O2 + Stearoyl-CoA (n-C18:0CoA) => 2 H2O + NADP+ + Octadecenoyl-CoA (n-C18:1CoA) | cytosol | 1.14.19.1 | - | -
FAO10 | ATP + 9 CoA + 7 FAD + 8 H2O + 8 NAD+ + Octadecenoate (n-C18:1) => 9 Acetyl-CoA + AMP + 7 FADH2 + 8 H+ + 8 NADH + Diphosphate | cytosol | - | - | -